Cell cycle organisation > cell cycle control > cyclin-dependent regulation > cyclin-dependent protein kinase inhibitor activities
Solanum lycopersicum, MapMan bin assignment (PLAZA 5.0)

Identifier: 13.1.1.3
Parent bin: Cell cycle organisation > cell cycle control > cyclin-dependent regulation
Child terms with annotated genes: Cell cycle organisation > cell cycle control > cyclin-dependent regulation > cyclin-dependent protein kinase inhibitor activities > inhibitor (KRP/ICK) (6); Cell cycle organisation > cell cycle control > cyclin-dependent regulation > cyclin-dependent protein kinase inhibitor activities > inhibitor (SIM) (14)

Cell cycle organisation > cell cycle control > cyclin-dependent regulation > cyclin-dependent protein kinase inhibitor activities > inhibitor (KRP/ICK) (6):
- krp3 (cyclin-dependent kinase inhibitor 4-like)
- Solyc09g061280.4
- krp4 (cyclin-dependent kinase inhibitor 1)
- Solyc03g044480.3
- LOC101250843 (cyclin-dependent kinase inhibitor 7)
- krp1 (p27KIP1-related-protein 1)

Cell cycle organisation > cell cycle control > cyclin-dependent regulation > cyclin-dependent protein kinase inhibitor activities > inhibitor (SIM) (14):
- LOC101257136 (uncharacterized LOC101257136)
- LOC101259393 (cyclin-dependent protein kinase inhibitor SMR13-like)
- LOC101259901 (cyclin-dependent protein kinase inhibitor SMR6)
- LOC101268219 (uncharacterized LOC101268219)
- sig1 (self-pruning interacting protein 1)
- Solyc03g071710.1
- Solyc05g053050.1
- Solyc06g076060.1
- Solyc06g076310.1
- Solyc09g010730.1
- Solyc09g010980.1
- Solyc10g086450.1
- Solyc11g007860.1
- Solyc11g066000.1
